methylerythritol phosphate pathway II

Organism: Elaeis guineensis
Source: OilpalmCyc enzyme list, placed on PMN pathways by enzyme name (computationally predicted pathway/genome database)

Reaction steps:
1. H+ + pyruvate + D-glyceraldehyde 3-phosphate => 1-deoxy-D-xylulose 5-phosphate + CO2 (EC 2.2.1.7; DXS-RXN)
   enzyme: 1-deoxy-D-xylulose-5-phosphate synthase, encoded by p5.00_sc00220_p0045, p5.00_sc00027_p0086, p5.00_sc00841_p0002, p5.00_sc00040_p0030
2. 1-deoxy-D-xylulose 5-phosphate + NADPH + H+ => 2-C-methyl-D-erythritol 4-phosphate + NADP+ (EC 1.1.1.267; DXPREDISOM-RXN)
   enzyme: 1-deoxy-D-xylulose 5-phosphate reductoisomerase, encoded by p5.00_sc08843_p0001, p5.00_sc00063_p0032, p5.00_sc00069_p0166, p5.00_sc00027_p0086, p5.00_sc00036_p0165
3. H+ + 2-C-methyl-D-erythritol 4-phosphate + CTP => 4-(cytidine 5'-diphospho)-2-C-methyl-D-erythritol + diphosphate (EC 2.7.7.60; 2.7.7.60-RXN)
   enzyme: 2-C-methyl-D-erythritol 4-phosphate cytidylyltransferase, encoded by p5.00_sc00456_p0009
4. 4-(cytidine 5'-diphospho)-2-C-methyl-D-erythritol + ATP => H+ + 2-phospho-4-(cytidine 5'-diphospho)-2-C-methyl-D-erythritol + ADP (EC 2.7.1.148; 2.7.1.148-RXN)
   enzyme: 4-(cytidine 5'-diphospho)-2-C-methyl-D-erythritol kinase, encoded by p5.00_sc00189_p0025, p5.00_sc00086_p0056
5. 2-phospho-4-(cytidine 5'-diphospho)-2-C-methyl-D-erythritol => 2-C-methyl-D-erythritol-2,4-cyclodiphosphate + CMP (EC 4.6.1.12; RXN0-302)
   enzyme: 2-C-methyl-D-erythritol 2,4-cyclodiphosphate synthase, encoded by p5.00_sc00013_p0037, p5.00_sc00016_p0036, p5.00_sc00002_p0423
6. 2-C-methyl-D-erythritol-2,4-cyclodiphosphate + 2 reduced ferredoxin [iron-sulfur] cluster + H+ => (E)-4-hydroxy-3-methylbut-2-en-1-yl diphosphate + 2 oxidized ferredoxin [iron-sulfur] cluster + H2O (EC 1.17.7.1; RXN0-882)
   enzyme: 4-hydroxy-3-methylbut-2-en-1-yl diphosphate synthase, encoded by p5.00_sc00074_p0095, p5.00_sc00074_p0096, p5.00_sc00334_p0004
7. (E)-4-hydroxy-3-methylbut-2-en-1-yl diphosphate + 2 reduced ferredoxin [iron-sulfur] cluster + 2 H+ => 3-methylbut-3-en-1-yl diphosphate + 2 oxidized ferredoxin [iron-sulfur] cluster + H2O (EC 1.17.7.4; ISPH2-RXN)
   enzyme: isopentenyl-diphosphate:NAD(P)+ oxidoreductase, encoded by p5.00_sc01163_p0001
8. 3-methylbut-3-en-1-yl diphosphate <=> prenyl diphosphate (EC 5.3.3.2; IPPISOM-RXN)
   enzyme: isopentenyl-diphosphate Delta-isomerase, encoded by p5.00_sc00138_p0005, p5.00_sc00042_p0008
9. (E)-4-hydroxy-3-methylbut-2-en-1-yl diphosphate + 2 reduced ferredoxin [iron-sulfur] cluster + 2 H+ => prenyl diphosphate + 2 oxidized ferredoxin [iron-sulfur] cluster + H2O (EC 1.17.7.4; RXN0-884)
   enzyme: dimethylallyl-diphosphate:NAD(P)+ oxidoreductase, encoded by p5.00_sc01163_p0001
   follows step 6

Genes (20): p5.00_sc00220_p0045, p5.00_sc00027_p0086, p5.00_sc00841_p0002, p5.00_sc00040_p0030, p5.00_sc08843_p0001, p5.00_sc00063_p0032, p5.00_sc00069_p0166, p5.00_sc00036_p0165, p5.00_sc00456_p0009, p5.00_sc00189_p0025, p5.00_sc00086_p0056, p5.00_sc00013_p0037, p5.00_sc00016_p0036, p5.00_sc00002_p0423, p5.00_sc00074_p0095, p5.00_sc00074_p0096, p5.00_sc00334_p0004, p5.00_sc01163_p0001, p5.00_sc00138_p0005, p5.00_sc00042_p0008

Identifier: PWY-7560
Synonyms: nonmevalonate isopentenyl diphosphate biosynthesis; methylerythritol phosphate degradation; MEP degradation; deoxyxylulose phosphate pathway; DOXP pathway; Rohmer pathway; isopentenyl diphosphate biosynthesis -- mevalonate-independent; nonmevalonate isoprenoid pathway; MEP pathway
Pathway class: Methylerythritol Phosphate Pathways
Linked pathways: pyruvate -> Glycolysis; D-glyceraldehyde 3-phosphate -> Glycolysis; 3-methylbut-3-en-1-yl diphosphate -> geranyl diphosphate biosynthesis -> Polyprenyl Biosynthesis
Evidence in the reference record: computational

Summary (from the reference record of this pathway):
General Background The biosynthesis of isopentenyl diphosphate (IPP) can occur via two distinct routes: the mevalonate pathway I (MVA pathway) and the methylerythritol phosphate pathway I (MEP pathway, this pathway) [PMID 11078528]. In the former, IPP is synthesized from the condensation of three acetyl-CoA molecules; in the MEP pathway IPP is synthesized via the condensation of pyruvate and D-glyceraldehyde 3-phosphate. For many years, the MVA pathway was considered to be the sole source of IPP in all living organisms. However, several inconsistencies led to the discovery of the MEP pathway in bacteria and plants. In plants the MVA pathway is located in the cytosol whilst the MEP pathway is found in plastids. The MEP pathway is present in most eubacteria, unicellular green algae, the chloroplasts of phototrophic organisms and some unicellular eukaryotes related to photosynthetic phyla, such as the Plasmodium parasites [PMID 15473867]. About This Pathway Isopentenyl diphosphate (IPP) and its isomer dimethylallyl diphosphate (DMAPP) are the fundamental units in isoprenoid biosynthesis. Both are produced from D-glyceraldehyde 3-phosphate and pyruvate via this pathway. D-glyceraldehyde-3-phosphate and pyruvate are initially combined to yield 1-deoxy-D-xylulose 5-phosphate (DOXP). DOXP is then rearranged and reduced to generate the pathway's namesake compound, 2-C-methyl-D-erythritol 4-phosphate (MEP). Interestingly, two rather different enzymes, that share no sequence homology, are able to catalyze this reaction - the DXR enzymes, and the DRL (DXR-like) enzymes [PMID 20660776]. In the third reaction MEP is converted into 4-(cytidine 5'-diphospho)-2-C-methyl-D-erythritol, which is subsequently phosphorylated at the 2 position hydroxy group, yielding 2-phospho-4-(cytidine 5'-diphospho)-2-C-methyl-D-erythritol. This product is then converted into 2-C-methyl-D-erythritol-2,4-cyclodiphosphate. Subsequently, it is reduced to generate 1-hydroxy-2-methyl-2-(E)-butenyl 4-diphosphate [PMID 12198182]. This diphosphate compound is converted by a single enzyme into a 5-6:1 ratio of IPP and DMAPP in the final step. In Escherichia coli this ratio is subsequently adjusted to 3:7 by isopentenyl diphosphate isomerase. IPP and DMAPP serve as the basic building blocks of polyisoprenoid biosynthesis. The difference between this pathway variant and the bacterial variant described in methylerythritol phosphate pathway I is the conversion of 1-hydroxy-2-methyl-2-(E)-butenyl 4-diphosphate to 2-C-methyl-D-erythritol-2,4-cyclodiphosphate. In this variant, that enzyme utilizes ferredoxin as the electron donor (EC 1.17.7.1, (E)-4-hydroxy-3-methylbut-2-enyl-diphosphate synthase (ferredoxin)), while in the other variant the enzyme utilizes flavodoxin (EC-1.17.7.b). This pathway, which is not present in humans, is involved in production of phosphate-containing antigens recognized by γ-δ T lymphocytes [PMID 11675382].
